# RNA biosynthesis > RNA polymerase II-dependent transcription > transcription elongation > PAF1C transcription initiation and elongation complex > component VIP3/SKI8

Organism: Setaria italica
Source: MapMan bin assignment (PLAZA 5.0)

Genes assigned to this bin (1):
- Seita.8G222600

Identifier: 15.3.5.1.6
Parent bin: RNA biosynthesis > RNA polymerase II-dependent transcription > transcription elongation > PAF1C transcription initiation and elongation complex
